GMP biosynthesis via salvage pathway in Paracoccus suum

Class: Purine metabolism. Proteins placed by automatic annotation (unreviewed entries).

Sub-pathway: GMP from guanine
Step 1 of 1: hypoxanthine phosphoribosyltransferase (EC 2.4.2.8); xanthine phosphoribosyltransferase (EC 2.4.2.22). Genes: gpt (DRW48_09245, A0A344PP83)
  GMP + diphosphate = guanine + 5-phospho-alpha-D-ribose 1-diphosphate [RHEA:25424]
  IMP + diphosphate = hypoxanthine + 5-phospho-alpha-D-ribose 1-diphosphate [RHEA:17973]
  XMP + diphosphate = xanthine + 5-phospho-alpha-D-ribose 1-diphosphate [RHEA:10800]
